Pathway: Virion - Hepatitis viruses - Centruroides vittatus (striped bark scorpion)
KEGG pathway cvs03272
Organism: Centruroides vittatus (striped bark scorpion) (Eukaryotes > Animals > other Arthropods > Chelicerates)
The steps and any description are KEGG's general ones. This genome's genes are matched to them by orthology.
Only part of this genome's gene assignments is listed here.
Class: Genetic Information Processing > Information processing in viruses

[Genes]
  136972896: epidermal growth factor receptor [K04361; EC 2.7.10.1]
  136976758: 23 kDa integral membrane protein-like isoform X1 [K06460]
  136984132: CD9 antigen-like [K06460]
  136969902: CD63 antigen-like isoform X1 [K06497]
  136969906: CD63 antigen-like isoform X1 [K06497]
  136989088: lysosomal-associated membrane protein 1/2 [K06528]
  TSG101 (136977592): ESCRT-I complex subunit TSG101 [K12183]
  Vps4 (136982912): vacuolar protein-sorting-associated protein 4 [K12196]
  Chmp1 (136974802): charged multivesicular body protein 1 [K12197]
  136976226: charged multivesicular body protein 1 [K12197]
  ALiX (136981225): programmed cell death 6-interacting protein [K12200]
  136982234: scavenger receptor class B, member 1 [K13885]
  136985358: charged multivesicular body protein 7 [K15053]
  Ist1 (136979897): vacuolar protein sorting-associated protein IST1 [K19476]
  136987285: vacuolar protein sorting-associated protein IST1 [K19476]
